Organism: Shewanella denitrificans OS217. Proteins placed by automatic annotation (unreviewed entries).

Sub-pathway: L-serine from 3-phospho-D-glycerate
Step 1 of 3: phosphoglycerate dehydrogenase (EC 1.1.1.95); 2-oxoglutarate reductase (EC 1.1.1.399). Genes: Sden_3097 (Q12JK2)
  (2R)-3-phosphoglycerate + NAD(+) = 3-phosphooxypyruvate + NADH + H(+) [RHEA:12641]
  (R)-2-hydroxyglutarate + NAD(+) = 2-oxoglutarate + NADH + H(+) [RHEA:49612]
Step 3 of 3: phosphoserine phosphatase (EC 3.1.3.3). Genes: Sden_1032 (Q12QF6)
  O-phospho-L-serine + H2O = L-serine + phosphate [RHEA:21208]
  O-phospho-D-serine + H2O = D-serine + phosphate [RHEA:24873]

Pathway: L-serine biosynthesis (amino-acid biosynthesis) in Shewanella denitrificans OS217.
